L-lysine biosynthesis via DAP pathway in Thielaviopsis punctulata

Class: Amino-acid biosynthesis. Proteins placed by automatic annotation (unreviewed entries).

Sub-pathway: (S)-tetrahydrodipicolinate from L-aspartate
Step 2 of 4: aspartate-semialdehyde dehydrogenase (EC 1.2.1.11). Genes: TD95_004543 (A0A0F4ZK27)
  L-aspartate 4-semialdehyde + phosphate + NADP(+) = 4-phospho-L-aspartate + NADPH + H(+) [RHEA:24284]
